Pathway: Glycosphingolipid biosynthesis - lacto and neolacto series - Dreissena polymorpha (zebra mussel)
KEGG pathway dpol00601
Organism: Dreissena polymorpha (zebra mussel) (Eukaryotes > Animals > other Protostomes > Mollusks)
The steps and any description are KEGG's general ones. This genome's genes are matched to them by orthology.
Class: Metabolism > Glycan biosynthesis and metabolism

Reactions:
* Lc3Cer => Lc4Cer. UDP-D-galactose + Lc3Cer <=> UDP + Lc4Cer (R06006, EC 2.4.1.86). Catalysed by beta-1,3-galactosyltransferase 5: 127840415, 127878072, 127879763, 127842768; beta-1,3-galactosyltransferase 1: 127862967, 127863365, 127863377, 127863708, 127863802, 127845358, 127868672, 127868673, 127868932, 127870019, 127873230, 127840748, 127878660.
* Lc3Cer => Paragloboside. UDP-D-galactose + Lc3Cer <=> UDP + Paragloboside (R05977, EC 2.4.1.-). Catalysed by beta-1,4-galactosyltransferase 1: 127864768; beta-1,4-galactosyltransferase 3: 127864769, 127850430, 127853978, 127878707.
* 3'-isoLM1 => Fuc-3'-isoLM1. GDP-L-fucose + 3'-isoLM1 <=> GDP + Fuc-3'-isoLM1 (R06165, EC 2.4.1.65). Catalysed by galactoside 3(4)-fucosyltransferase 3: 127857225.
* Lc4Cer => Fuc-Lc4Cer. GDP-L-fucose + Lc4Cer <=> GDP + Fuc-Lc4Cer (R06155, EC 2.4.1.65). Catalysed by galactoside 3(4)-fucosyltransferase 3: 127857225.
* Lc4Cer => IV2Fuc-Lc4Cer. GDP-L-fucose + Lc4Cer <=> GDP + IV2Fuc-Lc4Cer (R06156, EC 2.4.1.69). Catalysed by galactoside 2-L-fucosyltransferase 1/2: 127862968, 127845359, 127866168, 127848546, 127834834, 127838058, 127858400, 127877154, 127878513, 127841322.
* IV2Fuc-Lc4Cer => IV2Fuc,III4Fuc-Lc4Cer. GDP-L-fucose + IV2Fuc-Lc4Cer <=> GDP + IV2Fuc,III4Fuc-Lc4Cer (R06163, EC 2.4.1.65). Catalysed by galactoside 3(4)-fucosyltransferase 3: 127857225.
* Type IA glycolipid => ALeb glycolipid. GDP-L-fucose + Type IA glycolipid <=> GDP + ALeb glycolipid (R06162, EC 2.4.1.65). Catalysed by galactoside 3(4)-fucosyltransferase 3: 127857225.
* Type IB glycolipid => BLeb glycolipid. GDP-L-fucose + Type IB glycolipid <=> GDP + BLeb glycolipid (R06164, EC 2.4.1.65). Catalysed by galactoside 3(4)-fucosyltransferase 3: 127857225.
* (Gal)3 (Glc)1 (GlcNAc)1 (Cer)1 => Type IB glycolipid. GDP-L-fucose + G00038 <=> GDP + Type IB glycolipid (R06170, EC 2.4.1.69). Catalysed by galactoside 2-L-fucosyltransferase 1/2: 127862968, 127845359, 127866168, 127848546, 127834834, 127838058, 127858400, 127877154, 127878513, 127841322.
* nLc5Cer => nLc6Cer. UDP-D-galactose + nLc5Cer <=> UDP + nLc6Cer (R06033, EC 2.4.1.-). Catalysed by beta-1,4-galactosyltransferase 1: 127864768; beta-1,4-galactosyltransferase 3: 127864769, 127850430, 127853978, 127878707.
* nLc6Cer => VI2Fuc-nLc6. GDP-L-fucose + nLc6Cer <=> GDP + VI2Fuc-nLc6 (R06035, EC 2.4.1.69). Catalysed by galactoside 2-L-fucosyltransferase 1/2: 127862968, 127845359, 127866168, 127848546, 127834834, 127838058, 127858400, 127877154, 127878513, 127841322.
* VI2Fuc-nLc6 => (Gal)3 (Glc)1 (GlcNAc)2 (LFuc)2 (Cer)1. GDP-L-fucose + VI2Fuc-nLc6 <=> GDP + G00081 (R06076, EC 2.4.1.152, 2.4.1.65). Catalysed by galactoside 3(4)-fucosyltransferase 3: 127857225; 4-galactosyl-N-acetylglucosaminide 3-alpha-L-fucosyltransferase: 127841083; galactoside alpha-1,3-fucosyltransferase 4: 127879837; galactoside alpha-1,3-fucosyltransferase 5: 127842686; galactoside alpha-1,3-fucosyltransferase 6: 127841082, 127862126.
* (Gal)3 (Glc)1 (GlcNAc)2 (LFuc)2 (Cer)1 => Trifucosyl Lewis y. GDP-L-fucose + G00081 <=> GDP + Trifucosyl Lewis y (R06227, EC 2.4.1.152, 2.4.1.65, 2.4.1.-). Catalysed by galactoside 3(4)-fucosyltransferase 3: 127857225; 4-galactosyl-N-acetylglucosaminide 3-alpha-L-fucosyltransferase: 127841083; galactoside alpha-1,3-fucosyltransferase 4: 127879837; galactoside alpha-1,3-fucosyltransferase 5: 127842686; galactoside alpha-1,3-fucosyltransferase 6: 127841082, 127862126.
* nLc6Cer => V3Fuc-nLc6Cer. GDP-L-fucose + nLc6Cer <=> GDP + V3Fuc-nLc6Cer (R06038, EC 2.4.1.152, 2.4.1.65, 2.4.1.-). Catalysed by galactoside 3(4)-fucosyltransferase 3: 127857225; 4-galactosyl-N-acetylglucosaminide 3-alpha-L-fucosyltransferase: 127841083; galactoside alpha-1,3-fucosyltransferase 4: 127879837; galactoside alpha-1,3-fucosyltransferase 5: 127842686; galactoside alpha-1,3-fucosyltransferase 6: 127841082, 127862126.
* V3Fuc-nLc6Cer => V3Fuc,III3Fuc-nLc6Cer. GDP-L-fucose + V3Fuc-nLc6Cer <=> GDP + V3Fuc,III3Fuc-nLc6Cer (R06221, EC 2.4.1.152, 2.4.1.65, 2.4.1.-). Catalysed by galactoside 3(4)-fucosyltransferase 3: 127857225; 4-galactosyl-N-acetylglucosaminide 3-alpha-L-fucosyltransferase: 127841083; galactoside alpha-1,3-fucosyltransferase 4: 127879837; galactoside alpha-1,3-fucosyltransferase 5: 127842686; galactoside alpha-1,3-fucosyltransferase 6: 127841082, 127862126.
* nLc6Cer => (Gal)3 (Glc)1 (GlcNAc)3 (Cer)1. UDP-N-acetyl-D-glucosamine + nLc6Cer <=> UDP + G00077 (R06189, EC 2.4.1.150). Catalysed by N-acetyllactosaminide beta-1,6-N-acetylglucosaminyltransferase: 127862716.
* nLc6Cer => III3Fuc-nLc6Cer. GDP-L-fucose + nLc6Cer <=> GDP + III3Fuc-nLc6Cer (R06230, EC 2.4.1.152, 2.4.1.65, 2.4.1.-). Catalysed by galactoside 3(4)-fucosyltransferase 3: 127857225; 4-galactosyl-N-acetylglucosaminide 3-alpha-L-fucosyltransferase: 127841083; galactoside alpha-1,3-fucosyltransferase 4: 127879837; galactoside alpha-1,3-fucosyltransferase 5: 127842686; galactoside alpha-1,3-fucosyltransferase 6: 127841082, 127862126.
* IV3Gala-nLc4-Cer => Type II B antigen. GDP-L-fucose + IV3Gala-nLc4-Cer <=> GDP + Type II B antigen (R06027, EC 2.4.1.-). Catalysed by galactoside 2-L-fucosyltransferase 1/2: 127862968, 127845359, 127866168, 127848546, 127834834, 127838058, 127858400, 127877154, 127878513, 127841322.
* Type II B antigen => III3,IV2Fuca,IV3Gala-nLc4-Cer. Type II B antigen + GDP-L-fucose <=> III3,IV2Fuca,IV3Gala-nLc4-Cer + GDP (R13174, EC 2.4.1.65). Catalysed by galactoside 3(4)-fucosyltransferase 3: 127857225.
* Paragloboside => IV2Fuc-nLc4Cer. GDP-L-fucose + Paragloboside <=> GDP + IV2Fuc-nLc4Cer (R06024, EC 2.4.1.69). Catalysed by galactoside 2-L-fucosyltransferase 1/2: 127862968, 127845359, 127866168, 127848546, 127834834, 127838058, 127858400, 127877154, 127878513, 127841322.
* IV2Fuc-nLc4Cer => III3,IV2Fuc-nLc4Cer. GDP-L-fucose + IV2Fuc-nLc4Cer <=> GDP + III3,IV2Fuc-nLc4Cer (R06095, EC 2.4.1.152, 2.4.1.65, 2.4.1.-). Catalysed by galactoside 3(4)-fucosyltransferase 3: 127857225; 4-galactosyl-N-acetylglucosaminide 3-alpha-L-fucosyltransferase: 127841083; galactoside alpha-1,3-fucosyltransferase 4: 127879837; galactoside alpha-1,3-fucosyltransferase 5: 127842686; galactoside alpha-1,3-fucosyltransferase 6: 127841082, 127862126.
* Type II A antigen => III3,IV2Fuca,IV3GalNAca-nLc4-Cer. Type II A antigen + GDP-L-fucose <=> III3,IV2Fuca,IV3GalNAca-nLc4-Cer + GDP (R13173, EC 2.4.1.65). Catalysed by galactoside 3(4)-fucosyltransferase 3: 127857225.
* Paragloboside => III3Fuc-nLc4Cer. GDP-L-fucose + Paragloboside <=> GDP + III3Fuc-nLc4Cer (R06025, EC 2.4.1.152, 2.4.1.65, 2.4.1.-). Catalysed by galactoside 3(4)-fucosyltransferase 3: 127857225; 4-galactosyl-N-acetylglucosaminide 3-alpha-L-fucosyltransferase: 127841083; galactoside alpha-1,3-fucosyltransferase 4: 127879837; galactoside alpha-1,3-fucosyltransferase 5: 127842686; galactoside alpha-1,3-fucosyltransferase 6: 127841082, 127862126.
* Sialyl-3-paragloboside => IV3NeuAc,III3Fuc-nLc4Cer. GDP-L-fucose + Sialyl-3-paragloboside <=> GDP + IV3NeuAc,III3Fuc-nLc4Cer (R06075, EC 2.4.1.65, 2.4.1.-). Catalysed by galactoside 3(4)-fucosyltransferase 3: 127857225; galactoside alpha-1,3-fucosyltransferase 4: 127879837; galactoside alpha-1,3-fucosyltransferase 5: 127842686; galactoside alpha-1,3-fucosyltransferase 6: 127841082, 127862126; galactoside alpha-1,3-fucosyltransferase 7: 127879295.
* Gal-TypeIIA glycolipid => Type IIIH glycolipid. GDP-L-fucose + Gal-TypeIIA glycolipid <=> GDP + Type IIIH glycolipid (R06031, EC 2.4.1.69). Catalysed by galactoside 2-L-fucosyltransferase 1/2: 127862968, 127845359, 127866168, 127848546, 127834834, 127838058, 127858400, 127877154, 127878513, 127841322.
* nLc8Cer => (Gal)4 (Glc)1 (GlcNAc)3 (LFuc)1 (Cer)1. GDP-L-fucose + nLc8Cer <=> GDP + G00084 (R06039, EC 2.4.1.152, 2.4.1.65, 2.4.1.-). Catalysed by galactoside 3(4)-fucosyltransferase 3: 127857225; 4-galactosyl-N-acetylglucosaminide 3-alpha-L-fucosyltransferase: 127841083; galactoside alpha-1,3-fucosyltransferase 4: 127879837; galactoside alpha-1,3-fucosyltransferase 5: 127842686; galactoside alpha-1,3-fucosyltransferase 6: 127841082, 127862126.
* (Gal)4 (Glc)1 (GlcNAc)3 (LFuc)1 (Cer)1 => (Gal)4 (Glc)1 (GlcNAc)3 (LFuc)2 (Cer)1. GDP-L-fucose + G00084 <=> GDP + G00085 (R06222, EC 2.4.1.152, 2.4.1.65, 2.4.1.-). Catalysed by galactoside 3(4)-fucosyltransferase 3: 127857225; 4-galactosyl-N-acetylglucosaminide 3-alpha-L-fucosyltransferase: 127841083; galactoside alpha-1,3-fucosyltransferase 4: 127879837; galactoside alpha-1,3-fucosyltransferase 5: 127842686; galactoside alpha-1,3-fucosyltransferase 6: 127841082, 127862126.
* (Gal)4 (Glc)1 (GlcNAc)3 (LFuc)2 (Cer)1 => (Gal)4 (Glc)1 (GlcNAc)3 (LFuc)3 (Cer)1. GDP-L-fucose + G00085 <=> GDP + G00086 (R06224, EC 2.4.1.152, 2.4.1.65, 2.4.1.-). Catalysed by galactoside 3(4)-fucosyltransferase 3: 127857225; 4-galactosyl-N-acetylglucosaminide 3-alpha-L-fucosyltransferase: 127841083; galactoside alpha-1,3-fucosyltransferase 4: 127879837; galactoside alpha-1,3-fucosyltransferase 5: 127842686; galactoside alpha-1,3-fucosyltransferase 6: 127841082, 127862126.
* (Gal)4 (GalNAc)1 (Glc)1 (GlcNAc)2 (LFuc)1 (Cer)1 => (Gal)4 (GalNAc)1 (Glc)1 (GlcNAc)2 (LFuc)2 (Cer)1. GDP-L-fucose + G00073 <=> GDP + G00074 (R06041, EC 2.4.1.69). Catalysed by galactoside 2-L-fucosyltransferase 1/2: 127862968, 127845359, 127866168, 127848546, 127834834, 127838058, 127858400, 127877154, 127878513, 127841322.
* GDP-L-fucose + iso-nLc8Cer <=> GDP + Monofucosyllactoisooctaosylceramide (R06085, EC 2.4.1.69). Catalysed by galactoside 2-L-fucosyltransferase 1/2: 127862968, 127845359, 127866168, 127848546, 127834834, 127838058, 127858400, 127877154, 127878513, 127841322.
* GDP-L-fucose + Monofucosyllactoisooctaosylceramide <=> GDP + G00079 (R06086, EC 2.4.1.69). Catalysed by galactoside 2-L-fucosyltransferase 1/2: 127862968, 127845359, 127866168, 127848546, 127834834, 127838058, 127858400, 127877154, 127878513, 127841322.
* GDP-L-fucose + iso-nLc8Cer <=> GDP + Monofucosyllactoisooctaosylceramide (R06089, EC 2.4.1.69). Catalysed by galactoside 2-L-fucosyltransferase 1/2: 127862968, 127845359, 127866168, 127848546, 127834834, 127838058, 127858400, 127877154, 127878513, 127841322.
* GDP-L-fucose + Monofucosyllactoisooctaosylceramide <=> GDP + G00079 (R06090, EC 2.4.1.69). Catalysed by galactoside 2-L-fucosyltransferase 1/2: 127862968, 127845359, 127866168, 127848546, 127834834, 127838058, 127858400, 127877154, 127878513, 127841322.
